Acetoin degradation in Paenarthrobacter aurescens

Class: Ketone degradation. Proteins placed by automatic annotation (unreviewed entries).

Other members. Genes: AAU01_03870 (A0A4Y3N7V4)
